chorismate biosynthesis I

Organism: Amborella trichopoda
Source: AmborellaCyc enzyme list, placed on PMN pathways by enzyme name (computationally predicted pathway/genome database)

Reactions in order:
[3-dehydroquinate biosynthesis I]
1. phosphoenolpyruvate + D-erythrose 4-phosphate + H2O => 3-deoxy-D-arabino-heptulosonate 7-phosphate + phosphate (EC 2.5.1.54; DAHPSYN-RXN)
   enzyme: 3-deoxy-7-phosphoheptulonate synthase, encoded by V1.0_SCAFFOLD00008.219, V1.0_SCAFFOLD00002.141
2. 3-deoxy-D-arabino-heptulosonate 7-phosphate => 3-dehydroquinate + phosphate (EC 4.2.3.4; 3-DEHYDROQUINATE-SYNTHASE-RXN)
   enzyme: 3-dehydroquinate synthase, encoded by V1.0_SCAFFOLD00055.30
[chorismate biosynthesis from 3-dehydroquinate]
3. 3-dehydroquinate => H2O + 3-dehydroshikimate (EC 4.2.1.10; 3-DEHYDROQUINATE-DEHYDRATASE-RXN)
   enzyme: 3-dehydroquinate dehydratase, encoded by V1.0_SCAFFOLD00057.122
4. H+ + 3-dehydroshikimate + NADPH => shikimate + NADP+ (EC 1.1.1.25; SHIKIMATE-5-DEHYDROGENASE-RXN)
   enzyme: shikimate dehydrogenase, encoded by V1.0_SCAFFOLD00057.122, V1.0_SCAFFOLD00057.123, V1.0_SCAFFOLD00057.124
5. shikimate + ATP => H+ + shikimate 3-phosphate + ADP (EC 2.7.1.71; SHIKIMATE-KINASE-RXN)
   enzyme: shikimate kinase, encoded by V1.0_SCAFFOLD00010.329
6. shikimate 3-phosphate + phosphoenolpyruvate => 5-enolpyruvoyl-shikimate 3-phosphate + phosphate (EC 2.5.1.19; 2.5.1.19-RXN)
   enzyme: 3-phosphoshikimate 1-carboxyvinyltransferase, encoded by V1.0_SCAFFOLD00069.12
7. 5-enolpyruvoyl-shikimate 3-phosphate => phosphate + chorismate (EC 4.2.3.5; CHORISMATE-SYNTHASE-RXN)
   enzyme: chorismate synthase, encoded by V1.0_SCAFFOLD00175.20

Genes (9): V1.0_SCAFFOLD00008.219, V1.0_SCAFFOLD00002.141, V1.0_SCAFFOLD00055.30, V1.0_SCAFFOLD00057.122, V1.0_SCAFFOLD00057.123, V1.0_SCAFFOLD00057.124, V1.0_SCAFFOLD00010.329, V1.0_SCAFFOLD00069.12, V1.0_SCAFFOLD00175.20

Identifier: ARO-PWY
Synonyms: aromatic amino acid biosynthesis; shikimate pathway
Pathway class: Chorismate Biosynthesis
Sub-pathways: chorismate biosynthesis from 3-dehydroquinate; 3-dehydroquinate biosynthesis I
Linked pathways: D-erythrose 4-phosphate -> pentose phosphate pathway (non-oxidative branch)
Evidence in the reference record: computational

Summary (from the reference record of this pathway):
Chorismate is an important intermediate that leads to the biosyntrhesis of several essential metabolites, including the aromatic amino acids L-phenylalanine, L-tyrosine and L-tryptophan, vitamins E and K, ubiquinone and certain siderophores [PMID 4200844, 2279393]. In this pathway, which is often referred to as the shikimate pathway, chorismate is synthesized from the central metabolite D-erythrose 4-phosphate. The pathway is found in prokaryotes (mostly bacteria) and several eukaryotes, including ascomycete fungi, apicomplexans, plants and algae [PMID 16963634]. The presence of the pathway in many parasites and pathogens, but not in metazoa, makes it a prime drug target [PMID 17348836]. The broad-spectrum systemic herbicide glyphosate, which is used to kill weeds (known best under the tradename Roundup) is an inhibitor of the enzyme 5-enolpyruvylshikimate-3-phosphate synthase (EC 2.5.1.19), which catalyzes a reaction in the pathway (the condensation of shikimate 3-phosphate and phosphoenolpyruvate to form 5-enolpyruvoyl-shikimate 3-phosphate). The organization and structure of the shikimate pathway enzymes varies between taxonomic groups [PMID 2824247], with a differential distribution of fused genes. In most prokaryotes the seven shikimate pathway enzymes are encoded as separate polypeptides. The plant enzymes (which are nucleus encoded, but assumed to function within the plastid) are also encoded as separate polypeptides, with the exception of AroD and AroE that have fused to a single bifunctional polypeptide. In contrast, all fungi, as well as the apicomplexan Toxoplasma gondii, possess a pentafunctional supergene which includes conserved domains homologous to the genes (in fusion order) AroB, AroA, AroL/K, AroD, and AroE [PMID 2825635, 14711585]. In Escherichia coli, the first reaction in the pathway is catalyzed by three separate enzymes, each of which is subject to feedback inhibition by one of the three amino acids that are synthesized from chorismate - L-phenylalanine, L-tyrosine and L-tryptophan. The enzyme subject to regulation by tryptophan (encoded by aroH) cannot be inhibited more than 60 percent, ensuring that sufficient enzymatic activity is present to permit synthesis of the other four metabolites synthesized from chorismate even in the presence of all three amino acids.
